One subsystem of 2725493.3 (emmamglass/ProbioticsAndWomensHealth), a genome-scale metabolic model of Brevundimonas huaxiensis: 7 reactions and 8 genes.
The model file names no subsystems; reactions are grouped by the subsystem or pathway that their identifiers have in BiGG, VMH, KEGG or MetaCyc, so a group may be only a fragment of its pathway.
Identifiers like rgl:CS053_14505 are KEGG genes, often of other species, which seem to stand in for this genome's matching genes.

reaction | equation | compartment | EC | gene rule | PMID
5,10-methylenetetrahydromethanopterin:glycine hydroxymethyltransferase | H4MPT + L-Serine ⇌ 5,10-Methylenetetrahydromethanopterin + H2O + Glycine | cytosol | 2.1.2.-, 2.1.2.1 | rgl:CS053_14505 or brg:A4249_06045 | -
RXN-2962 | S-(Hydroxymethyl)glutathione + NAD ⇌ S-Formylglutathione + NADH + H+ | cytosol | 1.-.-.-, 1.1.1.284 | bvc:CEP68_04305 | -
S-FORMYLGLUTATHIONE-HYDROLASE-RXN | H2O + S-Formylglutathione ⇌ GSH + Formate + H+ | cytosol | 3.1.2.12 | brg:A4249_00435 | -
Formate dehydrogenase (NADP+) | NADP + Formate → NADPH + CO2 | cytosol | 1.17.1.10, 1.2.1.43 | geb:GM18_3695 | -
Fructose-Bisphosphate Aldolase, Putative | Glycerone-phosphate + Glyceraldehyde3-phosphate ⇌ D-fructose-1,6-bisphosphate | cytosol | 4.1.2.13 | brg:A4249_10055 | -
Fructose-1,6-Bisphosphatase, Putative / D-Fructose-1,6-Bisphosphate 1-Phosphohydrolase, Putative / Fbpase, Putative | H2O + D-fructose-1,6-bisphosphate ⇌ Phosphate + D-fructose-6-phosphate | cytosol | 3.1.3.11 | bvc:CEP68_13305 | -
carbon-monoxide,water:ferredoxin oxidoreductase | CO2 + 3 H+ + Reducedferredoxin ⇌ H2O + CO + Oxidizedferredoxin | cytosol | 1.2.7.4 | mig:Metig_1379 | -

Genes: rgl:CS053_14505, brg:A4249_06045, bvc:CEP68_04305, geb:GM18_3695, brg:A4249_10055, brg:A4249_00435, bvc:CEP68_13305, mig:Metig_1379

Subsystem: Methane metabolism